Pathway: Nucleotide excision repair - Achromobacter sp. B7
KEGG pathway achb03420
Organism: Achromobacter sp. B7 (Prokaryotes > Bacteria > Betaproteobacteria > Achromobacter)
Derived from the reference map by orthology, which does not show that the pathway is active here.
Class: Genetic Information Processing > Replication and repair

Genes:
- mfd (DVB37_05665): transcription-repair coupling factor [K03723; EC 5.6.2.4]
- uvrA (DVB37_04205): excinuclease ABC subunit A [K03701]
- DVB37_22750: excinuclease ABC subunit UvrA [K03701]
- uvrA (DVB37_27500): excinuclease ABC subunit UvrA [K03701]
- uvrB (DVB37_16005): excinuclease ABC subunit UvrB [K03702]
- uvrC (DVB37_17630): excinuclease ABC subunit UvrC [K03703]
- DVB37_16485: DNA helicase II [K03657; EC 5.6.2.4]
- DVB37_18075: ATP-dependent helicase [K03657; EC 5.6.2.4]
- DVB37_25160: ATP-dependent helicase [K03657; EC 5.6.2.4]
- DVB37_25420: Fis family transcriptional regulator [K03657; EC 5.6.2.4]
- DVB37_07170: DNA polymerase I [K02335; EC 2.7.7.7]
- ligA (DVB37_05730): NAD-dependent DNA ligase LigA [K01972; EC 6.5.1.2]
- DVB37_11585: ATP-dependent DNA helicase [K10844; EC 5.6.2.3]
